Glutathione biosynthesis in Prosthecodimorpha hirschii

Class: Sulfur metabolism. Proteins placed by automatic annotation (unreviewed entries).

Sub-pathway: glutathione from L-cysteine and L-glutamate
Step 2 of 2: glutathione synthase (EC 6.3.2.3). Genes: gshB (ABB55_13440, A0A0P6VKD3)
  gamma-L-glutamyl-L-cysteine + glycine + ATP = glutathione + ADP + phosphate + H(+) [RHEA:13557]
